Pathway: FoxO signaling pathway - Takifugu rubripes (torafugu)
KEGG pathway tru04068
Organism: Takifugu rubripes (torafugu) (Eukaryotes > Animals > Fishes > other Teleostei)
The steps and any description are KEGG's general ones. This genome's genes are matched to them by orthology.
Class: Environmental Information Processing > Signal transduction

## Interactions and regulation (reference wiring, genes placed by orthology)
  tgfb1a group (tgfb1a, tgfb5, tgfb2, tgfb3, 101066787 [TGFB2], 101077955 [TGFB3]) activates tgfbr1b group (tgfbr1b, tgfbr2l, tgfbr2a, tgfbr2b).
  tgfbr1b group activates smad3b/101074868 [SMAD3].
  ADP activates stk11.
  stk11 activates prkaa1 group (prkaa1, prkaa2, prkab2, prkab1b, prkab1a, prkag3a, prkag1, prkag2, prkag3b, 101071631 [PRKAG]) and foxo1a group (foxo1a, foxo6b, foxo3b, foxo3a, foxo4, 101073915 [FOXO1]) by phosphorylation.
  prkaa1 group activates foxo1a group by phosphorylation.
  AMP activates stk11.
  smad10a/101068039 [SMAD4]/101068466 [SMAD4] activates smad3b/101074868 [SMAD3].
  mapk10 group (mapk10, mapk8a, mapk8b, mapk9) activates foxo1a group by phosphorylation.
  101061984 [STK4] activates foxo1a group by phosphorylation.
  nlk1/nlk2 inhibits foxo1a group by phosphorylation.
  igf1 activates igf1ra/igf1rb.
  igf1ra/igf1rb activates irs2b group (irs2b, irs4b, 101069368 [IRS1], 101072794 [IRS1], 101076043 [IRS2]).
  irs2b group activates pik3ca group (pik3ca, pik3cb, pik3cd, pik3r1, pik3r2, pik3r3b, 101067191 [PIK3CA_B_D], 101072152 [PIK3CA_B_D], 101061527 [PIK3R1_2_3], 101065244 [PIK3R1_2_3], 101079698 [PIK3R1_2_3]).
  pik3ca group activates Phosphatidylinositol-3,4,5-trisphosphate.
  Phosphatidylinositol-3,4,5-trisphosphate activates pdpk1b.
  pdpk1b activates chuk/ikbkb/101068225 [IKBKA], akt3b group (akt3b, akt3a, akt1, 101065438 [AKT], 101079608 [AKT]) and sgk2b group (sgk2b, sgk1, sgk2a, sgk3, 101079677 [SGK1]) by phosphorylation.
  sgk2b group inhibits foxo1a group by phosphorylation.
  akt3b group activates chuk/ikbkb/101068225 [IKBKA] by phosphorylation.
  akt3b group inhibits foxo1a group by phosphorylation.
  chuk/ikbkb/101068225 [IKBKA] inhibits foxo1a group by phosphorylation.
  chuk/ikbkb/101068225 [IKBKA] inhibits ptena.
  ptena inhibits Phosphatidylinositol-3,4,5-trisphosphate by dephosphorylation.
  101065226 [INS] activates insra/insrb.
  insra/insrb activates irs2b group.
  setd7 inhibits foxo1a group by methylation.
  L-Glutamate activates grm1a/grm1b.
  grm1a/grm1b binds homer1 group (homer1, homer2, homer1b, homer3b, 101067063 [HOMER]) and agap2/101072061 [AGAP2].
  homer1 group indirectly activates pik3ca group.
  agap2/101072061 [AGAP2] indirectly activates pik3ca group.
  il6 indirectly activates stat3.
  stat3 activates foxo1a group.
  il10 indirectly activates stat3.
  csnk1e/101067908 [CSNK1E] activates foxo1a group by phosphorylation.
  mapk12a group (mapk12a, mapk11, mapk14a, mapk12b, mapk13, mapk14b) activates foxo1a group by phosphorylation.
  cdk2 inhibits foxo1a group by phosphorylation.
  prmt1 activates foxo1a group by methylation.
  usp7 inhibits foxo1a group.
  foxo1a group induces expression of ccnb1 group (ccnb1, ccnb3, 101065671 [CCNB2], 101074416 [CCNB2], 101076205 [CCNB2]), ccnd1 group (ccnd1, ccndx, 101066871 [CCND2], 101073562 [CCND2], 101080220 [CCND2]), 101072587 [CCNG2]/101077778 [CCNG2]/115246472 [CCNG2], cdkn2, cdkn2d, cdkn1d/cdkn1a, cdkn1bb/105417782 [CDKN1B], rbl2, plk1 group (plk1, plk2b, plk3, plk4), gadd45ga group (gadd45ga, gadd45aa, gadd45gb.1, 101067003 [GADD45], 101076947 [GADD45], 101080011 [GADD45]), cd40lg/faslg, bcl2l11, tnfsf10/101061420 [TNFSF10], bcl6ab/bcl6aa, bnip4/101061036 [BNIP3], atg12, gabarapb group (gabarapb, gabarapl2, 101076880 [GABARAP], 101076890 [GABARAP]), cat/101079372 [katE], sod2, atm, pck2/pck1, g6pc3/g6pc1a.1/g6pc1a.2, il7r, klf2b/101061973 [KLF2], s1pr1/s1pr4, rag1/rag2 and fbxo25/fbxo32.
  egf activates egfra/101073748 [EGFR].
  egfra/101073748 [EGFR] activates grb2a/grb2b.
  grb2a/grb2b activates sos2/sos1.
  sos2/sos1 activates hrasa/kras/101069736 [KRAS].
  hrasa/kras/101069736 [KRAS] activates braf/raf1a/araf.
  braf/raf1a/araf activates map2k1/map2k2a by phosphorylation.
  map2k1/map2k2a activates mapk3/mapk1 by phosphorylation.
  mapk3/mapk1 inhibits foxo1a group by phosphorylation.

## Genes
  pik3ca (101066166): phosphatidylinositol 4,5-bisphosphate 3-kinase catalytic subunit alpha isoform isoform X1 [K00922; EC 2.7.1.153]
  101067191: phosphatidylinositol 4,5-bisphosphate 3-kinase catalytic subunit alpha isoform [K00922; EC 2.7.1.153]
  pik3cb (101068840): phosphatidylinositol 4,5-bisphosphate 3-kinase catalytic subunit beta isoform isoform X2 [K00922; EC 2.7.1.153]
  101072152: phosphatidylinositol 4,5-bisphosphate 3-kinase catalytic subunit alpha isoform isoform X1 [K00922; EC 2.7.1.153]
  pik3cd (101076867): phosphatidylinositol 4,5-bisphosphate 3-kinase catalytic subunit delta isoform isoform X2 [K00922; EC 2.7.1.153]
  g6pc3 (101061994): glucose-6-phosphatase 3 [K01084; EC 3.1.3.9]
  g6pc1a.1 (101072756): glucose-6-phosphatase-like [K01084; EC 3.1.3.9]
  g6pc1a.2 (101072977): glucose-6-phosphatase [K01084; EC 3.1.3.9]
  ptena (101079654): phosphatidylinositol 3,4,5-trisphosphate 3-phosphatase and dual-specificity protein phosphatase PTEN isoform X2 [K01110; EC 3.1.3.16, 3.1.3.48, 3.1.3.67]
  pck2 (101070903): phosphoenolpyruvate carboxykinase [GTP], mitochondrial [K01596; EC 4.1.1.32]
  pck1 (101071000): phosphoenolpyruvate carboxykinase, cytosolic [GTP] [K01596; EC 4.1.1.32]
  cdk2 (101062041): cyclin-dependent kinase 2 [K02206; EC 2.7.11.22]
  101061527: phosphatidylinositol 3-kinase regulatory subunit gamma [K02649]
  pik3r1 (101062512): phosphatidylinositol 3-kinase regulatory subunit alpha [K02649]
  pik3r2 (101063692): phosphatidylinositol 3-kinase regulatory subunit beta [K02649]
  101065244: phosphatidylinositol 3-kinase regulatory subunit alpha-like [K02649]
  pik3r3b (101077380): phosphatidylinositol 3-kinase regulatory subunit gamma isoform X1 [K02649]
  101079698: phosphatidylinositol 3-kinase regulatory subunit beta-like isoform X1 [K02649]
  hrasa (101079899): GTPase HRas [K02833]
  sos2 (101061547): son of sevenless homolog 2 [K03099]
  sos1 (101070228): son of sevenless homolog 1 isoform X1 [K03099]
  cat (101068695): catalase [K03781; EC 1.11.1.6]
  101079372: eukaryotic translation initiation factor 4 gamma 3-like [K03781; EC 1.11.1.6]
  skp2 (101066648): F-box and leucine-rich repeat protein 1 (S-phase kinase-associated protein 2) [K03875]
  s1pr1 (101066081): sphingosine 1-phosphate receptor 1 [K04288]
  s1pr4 (101080225): sphingosine 1-phosphate receptor 4 [K04293]
  egf (101061284): pro-epidermal growth factor isoform X2 [K04357]
  egfra (101069322): epidermal growth factor receptor [K04361; EC 2.7.10.1]
  101073748: melanoma receptor tyrosine-protein kinase-like [K04361; EC 2.7.10.1]
  grb2a (101061204): growth factor receptor-bound protein 2a isoform X1 [K04364]
  grb2b (101070656): growth factor receptor-bound protein 2 [K04364]
  braf (653021): serine/threonine-protein kinase B-raf [K04365; EC 2.7.11.1]
  raf1a (654310): RAF proto-oncogene serine/threonine-protein kinase [K04366; EC 2.7.11.1]
  map2k1 (101063584): dual specificity mitogen-activated protein kinase kinase 1 [K04368; EC 2.7.12.2]
  map2k2a (101070236): dual specificity mitogen-activated protein kinase kinase 2 [K04369; EC 2.7.12.2]
  mapk3 (101066563): mitogen-activated protein kinase 1-like [K04371; EC 2.7.11.24]
  mapk1 (101078496): mitogen-activated protein kinase 1 [K04371; EC 2.7.11.24]
  tgfbr2l (101061688): TGF-beta receptor type-2-like isoform X1 [K04388; EC 2.7.11.30]
  tgfbr2a (101061957): TGF-beta receptor type-2 [K04388; EC 2.7.11.30]
  tgfbr2b (101064978): TGF-beta receptor type-2-like isoform X1 [K04388; EC 2.7.11.30]
  cd40lg (101068020): tumor necrosis factor ligand superfamily member 6-like [K04389]
  faslg (101074300): tumor necrosis factor ligand superfamily member 6-like isoform X1 [K04389]
  101067003: growth arrest and DNA damage-inducible protein GADD45 beta-like [K04402]
  gadd45ga (101072502): growth arrest and DNA damage-inducible protein GADD45 gamma-like [K04402]
  gadd45aa (101074436): growth arrest and DNA damage-inducible protein GADD45 alpha [K04402]
  101076947: growth arrest and DNA damage-inducible protein GADD45 gamma-like [K04402]
  gadd45gb.1 (101077171): growth arrest and DNA damage-inducible protein GADD45 gamma-like [K04402]
  101080011: growth arrest and DNA damage-inducible protein GADD45 beta [K04402]
  101061984: serine/threonine-protein kinase 4 [K04411]
  mapk10 (101067839): mitogen-activated protein kinase 10 isoform X2 [K04440; EC 2.7.11.24]
  mapk8a (101070190): mitogen-activated protein kinase 8 isoform X3 [K04440; EC 2.7.11.24]
  mapk8b (101073575): mitogen-activated protein kinase 8 isoform X1 [K04440; EC 2.7.11.24]
  mapk9 (101078548): mitogen-activated protein kinase 9 [K04440; EC 2.7.11.24]
  mapk12a (101062695): mitogen-activated protein kinase 12 isoform X2 [K04441; EC 2.7.11.24]
  mapk11 (101064045): mitogen-activated protein kinase 11-like [K04441; EC 2.7.11.24]
  mapk14a (101067377): mitogen-activated protein kinase 14-like isoform X1 [K04441; EC 2.7.11.24]
  mapk12b (101068715): mitogen-activated protein kinase 12-like isoform X1 [K04441; EC 2.7.11.24]
  mapk13 (101074026): mitogen-activated protein kinase 13-like [K04441; EC 2.7.11.24]
  mapk14b (101074428): mitogen-activated protein kinase 14 isoform X2 [K04441; EC 2.7.11.24]
  101065438: RAC-beta serine/threonine-protein kinase [K04456; EC 2.7.11.1]
  akt3b (101071975): RAC-gamma serine/threonine-protein kinase-like [K04456; EC 2.7.11.1]
  akt3a (101073734): RAC-gamma serine/threonine-protein kinase isoform X1 [K04456; EC 2.7.11.1]
  101079608: RAC-beta serine/threonine-protein kinase-like [K04456; EC 2.7.11.1]
  akt1 (101080181): RAC-alpha serine/threonine-protein kinase [K04456; EC 2.7.11.1]
  101068225: inhibitor of nuclear factor kappa-B kinase subunit alpha-like isoform X1 [K04467; EC 2.7.11.10]
  chuk (101069880): inhibitor of nuclear factor kappa-B kinase subunit alpha-like [K04467; EC 2.7.11.10]
  nlk1 (101063351): serine/threonine-protein kinase NLK2-like [K04468; EC 2.7.11.24]
  nlk2 (445934): serine/threonine-protein kinase NLK [K04468; EC 2.7.11.24]
  ep300 (101070643): histone acetyltransferase p300 isoform X1 [K04498; EC 2.3.1.48]
  crebbpa (101073984): CREB-binding protein-like isoform X1 [K04498; EC 2.3.1.48]
  crebbpb (101078373): CREB-binding protein [K04498; EC 2.3.1.48]
  115248448: histone acetyltransferase p300-like isoform X1 [K04498; EC 2.3.1.48]
  446056: histone acetyltransferase p300 isoform X1 [K04498; EC 2.3.1.48]
  101068039: mothers against decapentaplegic homolog 4-like [K04501]
  101068466: mothers against decapentaplegic homolog 4-like [K04501]
  smad10a (101072080): mothers against decapentaplegic homolog 4-like isoform X1 [K04501]
  ccnd1 (101061278): G1/S-specific cyclin-D1 [K04503]
  101065226: insulin [K04526]
  insra (101074083): insulin receptor [K04527; EC 2.7.10.1]
  insrb (101074430): insulin receptor-like isoform X2 [K04527; EC 2.7.10.1]
  sod2 (101070307): superoxide dismutase [Mn], mitochondrial isoform X2 [K04564; EC 1.15.1.1]
  grm1a (101065368): metabotropic glutamate receptor 1 isoform X1 [K04603]
  grm1b (101071408): metabotropic glutamate receptor 1b isoform X1 [K04603]
  tgfbr1b (101062282): TGF-beta receptor type-1 isoform X1 [K04674; EC 2.7.11.30]
  cdkn2 (101062640): cyclin-dependent kinase inhibitor 2B [K04685]
  stat3 (101070968): signal transducer and activator of transcription 3 isoform X2 [K04692]
  tnfsf10 (100653422): tumor necrosis factor ligand superfamily member 10 [K04721]
  101061420: tumor necrosis factor ligand superfamily member 10-like [K04721]
  atm (101079070): serine-protein kinase ATM isoform X1 [K04728; EC 2.7.11.1]
  il7r (101078727): interleukin-7 receptor subunit alpha isoform X1 [K05072]
  igf1ra (101063427): insulin-like growth factor 1 receptor [K05087; EC 2.7.10.1]
  igf1rb (101079603): insulin-like growth factor 1 receptor isoform X1 [K05087; EC 2.7.10.1]
  il6 (503562): interleukin-6 precursor [K05405]
  il10 (101074817): interleukin-10 [K05443]
  igf1 (100462939): insulin-like growth factor I precursor [K05459]
  ccnb1 (101074701): G2/mitotic-specific cyclin-B1 [K05868]
  ccnb1 (115250234): LOW QUALITY PROTEIN: G2/mitotic-specific cyclin-B1-like [K05868]
  pdpk1b (101076701): 3-phosphoinositide-dependent protein kinase 1 [K06276; EC 2.7.11.1]
  cdkn2d (101072574): cyclin-dependent kinase inhibitor 2D [K06623]
  cdkn1bb (101071664): cyclin-dependent kinase inhibitor 1B [K06624]
  105417782: cyclin-dependent kinase inhibitor 1B-like [K06624]
  cdkn1d (101079162): cyclin-dependent kinase inhibitor 1B-like [K06625]
  cdkn1a (105417819): cyclin-dependent kinase inhibitor 1-like isoform X1 [K06625]
  plk1 (101072492): serine/threonine-protein kinase PLK1 isoform X2 [K06631; EC 2.7.11.21]
  mdm2 (101068181): E3 ubiquitin-protein ligase Mdm2 [K06643; EC 2.3.2.27]
  irs2b (101069496): insulin receptor substrate 2 [K07187]
  irs4b (101074788): insulin receptor substrate 2 [K07187]
  101076043: insulin receptor substrate 2 [K07187]
  slc2a4 (101066876): solute carrier family 2, facilitated glucose transporter member 4 [K07191]
  prkaa1 (101065197): 5'-AMP-activated protein kinase catalytic subunit alpha-1 [K07198; EC 2.7.11.31]
  prkaa2 (101076074): 5'-AMP-activated protein kinase catalytic subunit alpha-2 isoform X2 [K07198; EC 2.7.11.31]
  prkab2 (101075190): 5'-AMP-activated protein kinase, regulatory beta subunit [K07199]
  prkab1b (101077063): 5'-AMP-activated protein kinase, regulatory beta subunit [K07199]
  prkab1a (101077896): 5'-AMP-activated protein kinase subunit beta-1 [K07199]
  prkag3a (101064981): 5'-AMP-activated protein kinase, regulatory gamma subunit [K07200]
  prkag1 (101070084): 5'-AMP-activated protein kinase subunit gamma-1 [K07200]
  101071631: 5'-AMP-activated protein kinase, regulatory gamma subunit [K07200]
  prkag2 (101074638): 5'-AMP-activated protein kinase subunit gamma-2 isoform X1 [K07200]
  prkag3b (105416222): 5'-AMP-activated protein kinase subunit gamma-3 [K07200]
  foxo1a (101072628): forkhead box protein O1-A [K07201]
  101073915: forkhead box protein O1-A-like [K07201]
  ikbkb (101062431): inhibitor of nuclear factor kappa-B kinase subunit beta [K07209; EC 2.7.11.10]
  stk11 (101074528): serine/threonine-protein kinase STK11 [K07298; EC 2.7.11.1]
  101069736: GTPase HRas-like [K07827]
  kras (101077708): GTPase KRas isoform X1 [K07827]
  atg12 (101075521): ubiquitin-like protein ATG12 [K08336]
  gabarapb (101066427): gamma-aminobutyric acid receptor-associated protein [K08341]
  gabarapl2 (101067923): gamma-aminobutyric acid receptor-associated protein-like 2 [K08341]
  101076880: gamma-aminobutyric acid receptor-associated protein-like 1 [K08341]
  101076890: gamma-aminobutyric acid receptor-associated protein-like 2 isoform X3 [K08341]
  araf (654307): serine/threonine-protein kinase A-Raf [K08845; EC 2.7.11.1]
  plk2b (101069402): serine/threonine-protein kinase PLK2 [K08861; EC 2.7.11.21]
  plk3 (101066743): serine/threonine-protein kinase PLK3 [K08862; EC 2.7.11.21]
  plk4 (101075724): serine/threonine-protein kinase PLK4 [K08863; EC 2.7.11.21]
  101067908: casein kinase I isoform X1 [K08960; EC 2.7.11.1]
  csnk1e (101068125): casein kinase I [K08960; EC 2.7.11.1]
  foxg1a (101073730): forkhead box protein G1 [K09385]
  foxg1c (101076354): forkhead box protein G1c [K09385]
  foxg1b (115249702): forkhead box protein G1b [K09385]
  foxo6b (101070065): forkhead box protein O6b [K09408]
  foxo3b (101072269): forkhead box protein O3B [K09408]
  foxo3a (101072519): forkhead box protein O3a [K09408]
  101072587: cyclin-G2 [K10146]
  101077778: cyclin-G2-like [K10146]
  115246472: cyclin-G2-like [K10146]
  101066871: G1/S-specific cyclin-D3-like [K10151]
  101073562: G1/S-specific cyclin-D2-like [K10151]
  101080220: G1/S-specific cyclin-D2 [K10151]
  ccndx (115249879): G1/S-specific cyclin-D3-like [K10151]
  fbxo25 (101061133): F-box protein 25/32 [K10305]
  fbxo32 (101068599): F-box protein 25/32 [K10305]
  rag1 (101070902): V(D)J recombination-activating protein 1 [K10628; EC 2.3.2.27]
  rag2 (101061349): recombination-activating protein 2 [K10988]
  sirt1 (101061405): NAD-dependent protein deacetylase sirtuin-1 isoform X1 [K11411; EC 2.3.1.286]
  setd7 (101062805): histone-lysine N-methyltransferase SETD7 [K11431; EC 2.1.1.364]
  prmt1 (101063315): protein arginine N-methyltransferase 1 isoform X2 [K11434; EC 2.1.1.319]
  usp7 (101078683): ubiquitin carboxyl-terminal hydrolase 7 isoform X1 [K11838; EC 3.4.19.12]
  foxo4 (101073232): forkhead box protein O4 [K12358]
  sgk2b (101068373): serine/threonine-protein kinase Sgk1-like isoform X1 [K13302; EC 2.7.11.1]
  sgk1 (101075473): serine/threonine-protein kinase Sgk1 isoform X1 [K13302; EC 2.7.11.1]
  101079677: serine/threonine-protein kinase Sgk1-like [K13302; EC 2.7.11.1]
  sgk2a (101062596): serine/threonine-protein kinase Sgk2 [K13303; EC 2.7.11.1]
  sgk3 (101065298): serine/threonine-protein kinase Sgk3 [K13304; EC 2.7.11.1]
  tgfb1a (101074275): transforming growth factor beta-1-like precursor [K13375]
  101066787: transforming growth factor beta-2 proprotein [K13376]
  tgfb5 (101074584): transforming growth factor beta-2 proprotein-like isoform X1 [K13376]
  tgfb2 (115250449): transforming growth factor beta-2 proprotein-like [K13376]
  tgfb3 (101065117): transforming growth factor beta-3 [K13377]
  101077955: transforming growth factor beta-3 [K13377]
  homer1 (101063326): homer [K15010]
  101067063: homer [K15010]
  homer2 (101069532): homer [K15010]
  homer1b (101074212): homer [K15010]
  homer3b (101078114): homer [K15010]
  101061036: BCL2/adenovirus E1B 19 kDa protein-interacting protein 3-like [K15464]
  bnip4 (101064753): BCL2/adenovirus E1B 19 kDa protein-interacting protein 3 [K15464]
  bcl6ab (101072654): BCL6A transcription repressor b isoform X1 [K15618]
  bcl6aa (777977): BCL6A transcription repressor a [K15618]
  101069368: insulin receptor substrate 1 [K16172]
  101072794: insulin receptor substrate 1 [K16172]
  rbl2 (101070901): retinoblastoma-like protein 2 [K16332]
  bcl2l11 (115249653): Bcl-2-like protein 11 [K16341]
  101061973: Krueppel-like factor 2 [K17845]
  klf2b (101074744): Krueppel-like factor 2b [K17845]
  101072061: arf-GAP with GTPase, ANK repeat and PH domain-containing protein 1-like [K17848]
  agap2 (101079262): arf-GAP with GTPase, ANK repeat and PH domain-containing protein 2 isoform X1 [K17848]
  101065671: cyclin N-terminal domain-containing protein 2-like [K21770]
  101074416: G2/mitotic-specific cyclin-B2-like isoform X1 [K21770]
  101076205: G2/mitotic-specific cyclin-B2-like [K21770]
  ccnb3 (101073216): G2/mitotic-specific cyclin-B3 [K21771]
  smad3b (101064476): mothers against decapentaplegic homolog 3 [K23605]
  101074868: mothers against decapentaplegic homolog 3 [K23605]
